# beta-Alanine metabolism - Cellulosilyticum lentocellum
KEGG pathway cle00410
Organism: Cellulosilyticum lentocellum (Prokaryotes > Bacteria > Clostridia > Cellulosilyticum)
The steps and any description are KEGG's general ones. This genome's genes are matched to them by orthology.
Class: Metabolism > Metabolism of other amino acids

[Pyrimidine degradation, uracil => beta-alanine, thymine => 3-aminoisobutanoate (module M00046, partly present)]
Step 1: Uracil <=> 5,6-Dihydrouracil. 5,6-Dihydrouracil + NAD+ <=> Uracil + NADH + H+ (R00977, EC 1.3.1.1). Catalysed by dihydropyrimidine dehydrogenase (NAD+) subunit PreA: Clole_0545.
Step 2: 5,6-Dihydrouracil <=> 3-Ureidopropionate. 5,6-Dihydrouracil + H2O <=> 3-Ureidopropionate (R02269, EC 3.5.2.2). Catalysed by dihydropyrimidinase: Clole_0544.
Step 3: 3-Ureidopropionate <=> beta-Alanine. 3-Ureidopropionate + H2O <=> beta-Alanine + CO2 + Ammonia (R00905, EC 3.5.1.6). Catalysed by beta-ureidopropionase / N-carbamoyl-L-amino-acid hydrolase: Clole_0546.
Step 4: New starting compound: Thymine => (R)-5,6-Dihydrothymine. (R)-5,6-Dihydrothymine + NAD+ <=> Thymine + NADH + H+ (R11026, EC 1.3.1.1). Catalysed by dihydropyrimidine dehydrogenase (NAD+) subunit PreA: Clole_0545.
Step 5: (R)-5,6-Dihydrothymine => (R)-3-Ureidoisobutyrate. (R)-5,6-Dihydrothymine + H2O <=> (R)-3-Ureidoisobutyrate (R03055, EC 3.5.2.2). Catalysed by dihydropyrimidinase: Clole_0544.
Step 6: (R)-3-Ureidoisobutyrate => (R)-3-Amino-2-methylpropanoate. (R)-3-Ureidoisobutyrate + H2O <=> (R)-3-Amino-2-methylpropanoate + CO2 + Ammonia (R04666, EC 3.5.1.6). Catalysed by beta-ureidopropionase / N-carbamoyl-L-amino-acid hydrolase: Clole_0546.

[Further reactions]
  beta-Alanine <=> 3-Oxopropanoate. beta-Alanine + 2-Oxoglutarate <=> 3-Oxopropanoate + L-Glutamate (R00908, EC 2.6.1.120). Catalysed by beta-alanine---2-oxoglutarate transaminase: Clole_0538.
  beta-Alanine => Pantothenate. ATP + (R)-Pantoate + beta-Alanine <=> AMP + Diphosphate + Pantothenate (R02473, EC 6.3.2.1). Catalysed by pantoate--beta-alanine ligase: Clole_1157.
  3-Aminopropanal => beta-Alanine. 3-Aminopropanal + NAD+ + H2O <=> beta-Alanine + NADH + H+ (R00904, EC 1.2.1.3). Catalysed by aldehyde dehydrogenase (NAD+): Clole_2175.
  4-Aminobutyraldehyde => 4-Aminobutanoate. 4-Aminobutyraldehyde + NAD+ + H2O <=> 4-Aminobutanoate + NADH + H+ (R02549, EC 1.2.1.3). Catalysed by aldehyde dehydrogenase (NAD+): Clole_2175.
